Pyruvate fermentation to lactate in Circaetus pectoralis

Class: Fermentation. Proteins placed by automatic annotation (unreviewed entries).

Sub-pathway: (S)-lactate from pyruvate
Step 1 of 1: L-lactate dehydrogenase (EC 1.1.1.27). Genes: Ldha (CIRPEC_R06599, A0A7L3ZTJ3), Ldhb (CIRPEC_R05159, A0A7L3ZUS5)
  (S)-lactate + NAD(+) = pyruvate + NADH + H(+) [RHEA:23444]
